Metabolic network maranas_iVS941_09292015 of Methanosarcina acetivorans (strain ATCC 35395 / DSM 2834 / JCM 12185 / C2A): one group of reactions.

- Guanine phosphoribosyltransferase (GUAPRT): 5-phospho-alpha-D-ribose 1-diphosphate + guanine => GMP + diphosphate [cytoplasm]. Genes: MA0717 or MA1687 or MA4581
- Hypoxanthine phosphoribosyltransferase (Hypoxanthine) (HXPRT): 5-phospho-alpha-D-ribose 1-diphosphate + hypoxanthine => IMP + diphosphate [cytoplasm]. Genes: MA1687 or MA4581
- GDPmannose:dolichyl-phosphate O-beta-D-mannosyltransferase (R01009): GDP + H(+) + dolichyl beta-D-mannosyl phosphate <=> GDP-alpha-D-mannose + dolichyl phosphate [cytoplasm]. Genes: MA1068 or MA1187 or MA2169 or MA4330
- dolichyl-diphosphooligosaccharide:protein-L-asparagine oligopolysaccharidotransferase (R04216): Protein asparagine + dolichyl diphosphooligosaccharide <=> Glycoprotein with the oligosaccharide chain attached by N-glycosyllinkage to protein L-asparagine + dolichyl diphosphate [cytoplasm]. Genes: MA1172
- UDP-alpha-D-glucose:1,2-diacyl-sn-glycerol 3-beta-D-glucosyltransferase (R02689): UDP + a 1,2-diacyl-3-O-(beta-D-glucopyranosyl)-sn-glycerol <=> UDP-alpha-D-glucose + 1,2-Diacyl-sn-glycerol [cytoplasm]. Genes: MA1183
- ATP phosphoribosyltransferase (ATPPRT): 5-phospho-alpha-D-ribose 1-diphosphate + ATP + 3 H(+) => diphosphate + 1-(5-Phosphoribosyl)-ATP [cytoplasm]. Genes: MA0217
- 5 methylthioadenosine phosphorylase (MTAP): S-methyl-5'-thioadenosine + phosphate => 5-(methylsulfanyl)-alpha-D-ribose 1-phosphate + adenine [cytoplasm]. Genes: MA1409
- (NAPRTr): nicotinate beta-D-ribonucleotide + diphosphate <=> 5-phospho-alpha-D-ribose 1-diphosphate + H(+) + nicotinate [cytoplasm]. Genes: MA2533
- Nicotinate-nucleotide diphosphorylase (carboxylating) (NNDPR): 5-phospho-alpha-D-ribose 1-diphosphate + 2 H(+) + quinolinate => nicotinate beta-D-ribonucleotide + diphosphate + CO2 [cytoplasm]. Genes: MA0322
- Orotate phosphoribosyltransferase (ORPT): orotidine 5'-phosphate + diphosphate <=> 5-phospho-alpha-D-ribose 1-diphosphate + orotate [cytoplasm]. Genes: MA0919 or MA2520 or MA3307
- Xanthine phosphoribosyltransferase (XPPT): 5-phospho-alpha-D-ribose 1-diphosphate + xanthine => XMP + diphosphate [cytoplasm]. Genes: MA1687 or MA4581
- Adenine phosphoribosyltransferase (ADPT): 5-phospho-alpha-D-ribose 1-diphosphate + adenine => diphosphate + AMP [cytoplasm]. Genes: MA0717
- Anthranilate phosphoribosyltransferase (ANPRT): 5-phospho-alpha-D-ribose 1-diphosphate + anthranilate => diphosphate + N-(5-phospho-beta-D-ribosyl)anthranilate [cytoplasm]. Genes: MA2989
- Thymidine phosphorylase (TMDPP): 2-deoxy-alpha-D-ribose 1-phosphate + thymine <=> thymidine + phosphate [cytoplasm]. Genes: MA3242
- UDP-alpha-D-galactose:N-acetyl-beta-D-glucosaminylglycopeptide 4-beta-galactosyltransferase (R04495): UDP + beta-D-Galactosyl-1,4-N-acetyl-beta-D-glucosaminylglycopeptide <=> UDP-alpha-D-galactose + N-Acetyl-beta-D-glucosaminyl-glycopeptide [cytoplasm]. Genes: MA2172
- Deoxyuridine phosphorylase (DURIPP): 2-deoxy-alpha-D-ribose 1-phosphate + uracil <=> 2'-deoxyuridine + phosphate [cytoplasm]. Genes: MA3242

Group: Transferases: glycosyltransferases (EC 2.4)
